Organism: Chlamydomonas reinhardtii
Source: MapMan bin assignment (PLAZA 5.0)

Genes assigned to this bin (1):
- CHLRE_09g388000v5 (uncharacterized protein)

MapMan bin: Cell cycle organisation > cell cycle control > cyclin-dependent regulation > cyclin-dependent protein kinase complex > catalytic component CDKD
Identifier: 13.1.1.2.4
Parent bin: Cell cycle organisation > cell cycle control > cyclin-dependent regulation > cyclin-dependent protein kinase complex
